Organism: Methanopyrus kandleri AV19, genome GCF_000007185.1 (Euryarchaeota); 7 of 12 orthologous groups of one pathway present.

- ArfB, 2-amino-5-formylamino-6-ribosylaminopyrimidin-4-one 5'-monophosphate deformylase (COG1402; EC 3.5.1.102): MK_RS00970 (WP_011018555.1, 224 aa)
- RibD2, 5-amino-6-(5-phosphoribosylamino)uracil reductase (COG1985; EC 1.1.1.193): MK_RS00535 (WP_011018470.1, 235 aa)
- RibB, 3,4-dihydroxy-2-butanone 4-phosphate synthase (COG0108; EC 4.1.99.12): MK_RS07475 (WP_226988633.1, 232 aa)
- RibE, 6,7-dimethyl-8-ribityllumazine synthase (COG0054; EC 2.5.1.78): MK_RS01470 (WP_011018653.1, 141 aa)
- RibCA, Archaeal riboflavin synthase (COG1731; EC 2.5.1.9): MK_RS01935 (WP_011018731.1, 157 aa)
- RifK, Archaeal riboflavin kinase (COG1339; EC 2.7.1.161): MK_RS07480 (WP_158295984.1, 141 aa)
- RibL, FAD synthase (COG0615; EC 2.7.7.2): MK_RS03075 (WP_011018948.1, 150 aa)
Not found in this genome: ribA (COG0807), gch3 (COG2429), RibD1 (COG0117), RibC (COG0307), RibF1 (COG0196)

Pathway or system: Riboflavin/FAD biosynthesis.
